MapMan bin: Amino acid metabolism > degradation > aromatic amino acid > tyrosine > homogentisate dioxygenase
Species: Anthoceros agrestis
Database: MapMan bin assignment (PLAZA 5.0)
Identifier: 4.2.8.4.2
Parent bin: Amino acid metabolism > degradation > aromatic amino acid > tyrosine

Genes assigned to this bin (1):
- AagrBONN_evm.TU.Sc2ySwM_228.2578
